RNA polymerase in Micavibrio aeruginosavorus ARL-13

Genome GCF_000226315.1 (Bdellovibrionota); 6 of 16 orthologous groups present.

- RpoA, DNA-directed RNA polymerase, alpha subunit/40 kD subunit (COG0202): MICA_RS10050 (WP_014103639.1, 338 aa)
- RpoB, DNA-directed RNA polymerase, beta subunit/140 kD subunit (COG0085): MICA_RS10215 (WP_014103673.1, 1447 aa)
- RpoC, DNA-directed RNA polymerase, beta' subunit/160 kD subunit (COG0086): MICA_RS10210 (WP_014103672.1, 1397 aa)
- RpoD, DNA-directed RNA polymerase, sigma subunit (sigma70/sigma32) (COG0568): MICA_RS07040 (WP_014103032.1, 295 aa), MICA_RS07475 (WP_236619876.1, 656 aa)
- RpoN, DNA-directed RNA polymerase specialized sigma subunit, sigma54 homolog (COG1508): MICA_RS00730 (WP_014101728.1, 501 aa)
- RpoZ, DNA-directed RNA polymerase, subunit K/omega (COG1758): MICA_RS10765 (WP_014103787.1, 138 aa)
Not found in this genome: RpoE (COG1595), RpoE (COG3343), RpoEps (COG5503), RpoF (COG1460), FliA (COG1191), RPB5 (COG2012), RPB7 (COG1095), RPB9 (COG1594), RPB11 (COG1761), RPC10 (COG1996)
